# Carbon fixation in photosynthetic organisms - Mycobacterium kiyosense
KEGG pathway mky00710
Organism: Mycobacterium kiyosense (Prokaryotes > Bacteria > Actinomycetota > Mycobacterium)
Derived from the reference map by orthology, which does not show that the pathway is active here.
Only part of this genome's gene assignments is listed here.
Class: Metabolism > Energy metabolism

[CAM (Crassulacean acid metabolism), dark (module M00168, complete in this genome)]
(1) Phosphoenolpyruvate + CO2 => Oxaloacetate. Orthophosphate + Oxaloacetate <=> H2O + Phosphoenolpyruvate + CO2 (R00345, EC 4.1.1.31). Catalysed by phosphoenolpyruvate carboxylase: ppc (IWGMT90018_35350).
(2) Oxaloacetate => (S)-Malate. (S)-Malate + NAD+ <=> Oxaloacetate + NADH + H+ (R00342, EC 1.1.1.37). Catalysed by malate dehydrogenase: mdh (IWGMT90018_48180).

[Reductive pentose phosphate cycle (Calvin cycle) (module M00165, partly present)]
(1) CO2 + D-Ribulose 1,5-bisphosphate => 3-Phospho-D-glycerate. Reaction R00024.
(2) 3-Phospho-D-glycerate => 3-Phospho-D-glyceroyl phosphate. ATP + 3-Phospho-D-glycerate <=> ADP + 3-Phospho-D-glyceroyl phosphate (R01512, EC 2.7.2.3). Catalysed by phosphoglycerate kinase: pgk (IWGMT90018_35400).
(3) 3-Phospho-D-glyceroyl phosphate => D-Glyceraldehyde 3-phosphate. D-Glyceraldehyde 3-phosphate + Orthophosphate + NAD+ <=> 3-Phospho-D-glyceroyl phosphate + NADH + H+ (R01061, EC 1.2.1.12). Catalysed by glyceraldehyde 3-phosphate dehydrogenase (phosphorylating): gapA (IWGMT90018_35410).
(4) D-Glyceraldehyde 3-phosphate <=> Glycerone phosphate (R01015, EC 5.3.1.1). Catalysed by triosephosphate isomerase (TIM): tpiA (IWGMT90018_35390).
(5) D-Glyceraldehyde 3-phosphate + Glycerone phosphate => D-Fructose 1,6-bisphosphate. D-Fructose 1,6-bisphosphate <=> Glycerone phosphate + D-Glyceraldehyde 3-phosphate (R01068, EC 4.1.2.13). Catalysed by fructose-bisphosphate aldolase, class II: fba (IWGMT90018_06780).
(6) D-Fructose 1,6-bisphosphate => D-Fructose 6-phosphate. D-Fructose 1,6-bisphosphate + H2O <=> D-Fructose 6-phosphate + Orthophosphate (R00762, EC 3.1.3.11). Catalysed by fructose-1,6-bisphosphatase II: glpX (IWGMT90018_50270).
(7) D-Fructose 6-phosphate + D-Glyceraldehyde 3-phosphate <=> D-Erythrose 4-phosphate + D-Xylulose 5-phosphate (R01067, EC 2.2.1.1). Catalysed by transketolase: tkt (IWGMT90018_35250).
(8) D-Erythrose 4-phosphate + Glycerone phosphate => Sedoheptulose 1,7-bisphosphate. Sedoheptulose 1,7-bisphosphate <=> Glycerone phosphate + D-Erythrose 4-phosphate (R01829, EC 4.1.2.13). Catalysed by fructose-bisphosphate aldolase, class II: fba.
(9) From the product of step 7: D-Erythrose 4-phosphate + D-Fructose 6-phosphate => Sedoheptulose 7-phosphate + D-Glyceraldehyde 3-phosphate. Sedoheptulose 7-phosphate + D-Glyceraldehyde 3-phosphate <=> D-Erythrose 4-phosphate + D-Fructose 6-phosphate (R08575, EC 2.2.1.2). Catalysed by transaldolase: tal (IWGMT90018_35260).
(10) From the product of step 8: Sedoheptulose 1,7-bisphosphate => Sedoheptulose 7-phosphate. Reaction R01845.
(11) Sedoheptulose 7-phosphate + D-Glyceraldehyde 3-phosphate <=> D-Ribose 5-phosphate + D-Xylulose 5-phosphate (R01641, EC 2.2.1.1). Catalysed by transketolase: tkt.
(12) D-Ribose 5-phosphate <=> D-Ribulose 5-phosphate (R01056, EC 5.3.1.6). Catalysed by ribose 5-phosphate isomerase B: rpiB (IWGMT90018_20180).
(13) From the product of step 11: D-Xylulose 5-phosphate => D-Ribulose 5-phosphate. D-Ribulose 5-phosphate <=> D-Xylulose 5-phosphate (R01529, EC 5.1.3.1). Catalysed by ribulose-phosphate 3-epimerase: rpe (IWGMT90018_35640).
(14) D-Ribulose 5-phosphate => D-Ribulose 1,5-bisphosphate. Reaction R01523.

[Further reactions]
- Pyruvate => Phosphoenolpyruvate. ATP + Pyruvate + Orthophosphate <=> AMP + Phosphoenolpyruvate + Diphosphate (R00206, EC 2.7.9.1). Catalysed by pyruvate, orthophosphate dikinase: ppdK (IWGMT90018_46990).

[Modules complete in this genome]
- CAM (Crassulacean acid metabolism), dark (M00168)
